MapMan bin: Cell cycle organisation > cell cycle control > cyclin-dependent regulation > cyclin-dependent protein kinase complex > catalytic component CDKB
Species: Lolium perenne
Database: MapMan bin assignment (PLAZA 5.0)
Identifier: 13.1.1.2.2
Parent bin: Cell cycle organisation > cell cycle control > cyclin-dependent regulation > cyclin-dependent protein kinase complex

Genes assigned to this bin (1):
- V3.Lp_chr7_0.1G3752
